# hepatitis A

Organism: Mus musculus
Source: Rat Genome Database disease ontology annotations
Evidence codes: ISO sequence orthology

A viral hepatitis that results in inflammation located in liver, has material basis in Hepatitis A virus (Hepatovirus ahepa), which is transmitted by ingestion of contaminated food or water, or transmitted by direct contact with an infected person. The infection has symptom fever, has symptom fatigue, has symptom loss of appetite, has symptom nausea, has symptom vomiting, has symptom abdominal pain, has symptom clay-colored bowel movements, has symptom joint pain, and has symptom jaundice.

Genes annotated directly (5):
- Tnf (tumor necrosis factor): ISO PMID:9047083
- Ace (angiotensin I converting enzyme): ISO PMID:12458570
- Pdcd1 (programmed cell death 1): disease progression, ISO PMID:26347518
- Ctla4 (cytotoxic T-lymphocyte-associated protein 4): disease progression, ISO PMID:26347518
- Xrcc1 (X-ray repair complementing 1): susceptibility, ISO PMID:22135187; ISO PMID:29558945

Identifier: DOID:12549
Synonyms: infectious hepatitis; viral hepatitis A; viral hepatitis, type A
Parent terms: is a Enterovirus Infections; is a Human Viral Hepatitis
